Organism: Ruegeria pomeroyi DSS-3
Source: RPOM246200Cyc 24.0 (computationally predicted pathway/genome database)

Steps:
1. H+ + L-lysine => CO2 + cadaverine (EC 4.1.1.18)
   enzyme: lysine decarboxylase, encoded by SPO_RS16930

Genes (1): SPO_RS16930

The pathway described above is: L-lysine degradation I

Identifier: PWY0-461
Pathway class: L-lysine Degradation
Evidence: computational
